Glycogen biosynthesis in Nitrosococcus halophilus Nc 4

Class: Glycan biosynthesis. Proteins placed by automatic annotation (unreviewed entries).

Member: glucose-1-phosphate adenylyltransferase (EC 2.7.7.27). Genes: glgC (Nhal_1098, D5BZ57)
  alpha-D-glucose 1-phosphate + ATP + H(+) = ADP-alpha-D-glucose + diphosphate [RHEA:12120]
Member: starch synthase (EC 2.4.1.21). Genes: glgA (Nhal_0095, D5C4P2), glgA (Nhal_2214, D5C582)
  [(1->4)-alpha-D-glucosyl](n) + ADP-alpha-D-glucose = [(1->4)-alpha-D-glucosyl](n+1) + ADP + H(+) [RHEA:18189]
Other members. Genes: glgB (Nhal_2489, D5BVZ5), glgB (Nhal_1097, D5BZ56)
